MapMan bin: RNA biosynthesis > RNA polymerase II-dependent transcription > transcription elongation > TFIIs transcription elongation factor
Species: Sorghum bicolor
Database: MapMan bin assignment (PLAZA 5.0)
Identifier: 15.3.5.6
Parent bin: RNA biosynthesis > RNA polymerase II-dependent transcription > transcription elongation

Genes assigned to this bin (1):
- LOC8057071 (transcription elongation factor TFIIS)
